Root elongation

Organism: Zea mays ver5
Source: Plant Reactome R-ZMY-9675508

Inferred computationally, by protein orthology, from the curated rice pathway; names of forms and residue numbers follow that pathway's proteins.

Parent pathway: Root structure development

Steps (the source gives no order):

(1) Expression of ARF1
Outputs: Zm00001eb118970
Location: nucleoplasm

(2) Expression of MKK4
Outputs: Zm00001eb192730
Location: nucleoplasm

(3) Expression of MKK5
Outputs: Zm00001eb374270
Location: mitochondrial matrix

(4) Expression of MPK3
Outputs: Homologues of MPK3
Location: nucleoplasm
Where:
  Homologues of MPK3 = any of Zm00001eb397190, Zm00001eb013100

(5) Expression of MPK6
Outputs: Homologues of MPK6
Location: nucleoplasm
Activators (+): IAA
Negative regulators: Homologues of ERF2
Where:
  Homologues of MPK6 = any of Zm00001eb270940, Zm00001eb376640
  IAA = indole-3-acetic acid
  Homologues of ERF2 = any of Zm00001eb268180, Zm00001eb374830

Genes (9): Zm00001eb013100, Zm00001eb118970, Zm00001eb192730, Zm00001eb268180, Zm00001eb270940, Zm00001eb374270, Zm00001eb374830, Zm00001eb376640, Zm00001eb397190